Kretzschmaria deusta CBS 826.72 v1.0 (KdCBS826_1)
=================================================

Carbohydrate-active enzymes of this genome, by CAZy family (JGI protein ids).
Taxonomy ID: 110526
Lineage: cellular organisms; Eukaryota; Opisthokonta; Fungi; Dikarya; Ascomycota; saccharomyceta; Pezizomycotina; leotiomyceta; sordariomyceta; Sordariomycetes; Xylariomycetidae; Xylariales; Xylariaceae; Ustulina
PMID: 34797921
Glycoside Hydrolases (GH) in 289 proteins; GlycosylTransferases (GT) in 89 proteins; Polysaccharide Lyases (PL) in 16 proteins; Carbohydrate Esterases (CE) in 30 proteins; Auxiliary Activitys (AA) in 95 proteins; Carbohydrate-Binding Modules (CBM) in 61 proteins

GH1
  638886
  302230
GH2
  606856
  618270
  517833
  564316
  634888
  107864
  637738
  252482
  215059
GH3
  447937
  565875
  568079
  203002
  573492
  159162
  583657
  621938
  284462
  607486
  107574
  608872
  474919
  357461
  563080
  633787
  583679
  627255
GH5
  622722
  629210
  509518
  623591
  559713
  468259
  567261
  364276
  478310
  560868
  341832
  623011
  619699
  150864
  633003
  400900
  189843
GH6
  313184
GH7
  566224
  627551
  566166
  540651
GH7+CBM1
  589526
GH10
  565318
GH10+CBM1
  622555
GH11
  154567
  584577
GH11+CBM1
  625198
GH12
  599070
  622120
  605477
GH13
  616318
  600581
GH13+CBM20
  627767
GH13+GH133
  588619
GH15+CBM20
  191752
  269777
GH16
  624826
  513203
  625066
  579067
  584461
  78452
  422700
  100634
  624316
  607834
  195468
  370390
  624031
  558717
  622507
GH16+CBM1
  641293
GH17
  262818
  444682
  626200
  641253
  610683
  605212
  637387
GH18
  637721
  638693
  632175
  564268
  620755
  378000
  613405
  618264
  185769
  99009
  346201
  634502
  359805
  638691
  584520
GH18+CBM1
  191996
  127900
GH20
  623313
  339912
  593715
GH24
  547905
GH25
  199773
GH27
  577715
GH27+CBM35
  605243
GH28
  217448
  627656
  476872
  628391
  627761
  604045
  590668
  636771
  641263
GH29
  119188
GH30
  619610
  622587
  25023
  580646
GH31
  583682
  282967
  577691
  609743
  629348
  562313
GH32
  608546
GH35
  603052
  626264
  632398
GH36
  593005
  626905
GH37
  560154
  607399
  632221
GH38
  538142
GH43
  608566
  344308
  570988
  55433
  620823
  591214
  618284
  127085
  558528
  613941
  594416
  622661
  591788
  565400
GH43+CBM35
  618640
  335126
GH43+CBM91
  161557
GH43+CBMnc
  608855
  624178
GH45
  232969
  185289
GH47
  215615
  139653
  613784
  419960
  38644
  562857
  622231
  629101
  249274
GH49
  316952
GH51
  17949
GH53
  588738
GH54+CBM42
  602454
  619611
GH55
  623715
  141627
  627444
  622703
  637799
  560061
  569443
  371469
  36663
  426005
  568814
GH62
  591254
GH63
  596603
  589123
GH64
  158463
  624315
  625507
  130503
  593999
GH67
  155957
GH71
  161692
  637984
  579810
GH72
  221894
  558887
  587806
GH72+CBM43
  619508
  608757
GH74+CBM1
  603183
GH75
  512380
GH76
  602388
  357792
  182748
  177394
  445838
  592971
  633773
  625952
  5810
  636918
GH78
  567303
  626113
  635333
  180900
GH79
  569234
  609405
  564609
  568437
  640111
GH81
  599809
GH89
  575602
GH92
  595331
  307947
  568538
  27360
  312725
  239051
GH93
  612349
  614247
  565346
  602611
GH94
  100032
GH95
  608614
GH105
  104923
  583773
  578460
GH114
  273869
GH115
  630513
  348379
  458280
GH125
  564710
  568908
  603567
GH127
  640415
GH128
  611303
  602118
  499400
  565930
GH131
  295922
GH131+CBM1
  144484
GH132
  462057
  609518
GH135
  568165
GH142
  607844
  627814
GH146
  606494
GH152
  559043
GH154
  622299
GH195
  327966
GHnc
  590484
  591095
  634858
  622287
  498648
  597839
  505880
  588276
GT1
  627678
  75245
  308933
  314091
  573654
  598813
  392995
  604378
GT2
  244147
  486306
  622956
  273568
  593537
  623285
  618228
  585242
  587326
  194110
GT3
  587206
GT4
  596118
  558940
  223611
GT8
  274177
  586220
  624868
GT15
  593239
  577990
  630414
  301810
  614474
  191818
GT17
  601446
GT20
  519742
  589961
  609476
GT21
  158095
GT22
  630870
  632574
  585437
  573006
GT24
  581732
GT31
  271917
GT32
  41255
  595409
  593998
GT33
  603397
GT34
  195532
  167420
GT35
  218103
  615401
GT39
  331016
  624106
  582745
GT41
  628892
GT48
  565304
GT50
  410704
GT57
  56831
  624096
GT58
  622415
GT59
  636222
GT62
  205129
  505769
  560548
  596820
GT66
  607385
GT69
  571477
GT71
  425701
GT76
  626585
GT90
  634229
  75904
  579985
  586034
  626680
  622701
GT139
  624077
  186798
GTnc
  559401
  175130
  67018
  563055
  602353
  41062
  219774
  73566
  604206
  625345
  108258
  568596
  455520
PL1
  567776
  570236
  586327
  57699
  2758
  614864
PL3
  577060
  289835
PL4
  608380
  405949
  138692
  161766
PL9
  589977
PL20
  190214
PL26
  620451
PL42
  251256
CE1
  620210
  584771
  448807
  621600
  601724
CE3
  180953
CE4
  585241
  564983
CE5
  625422
  393170
  518164
  90707
CE5+CBM1
  563301
CE8
  628712
  114417
CE9
  248028
CE12
  561567
  118804
  562364
  598302
CE15
  156604
  567523
CE16
  347227
  565269
  615111
CEnc
  628222
  625401
  612124
  103386
AA1
  431446
  621904
  592135
  624804
  162716
  623026
  587991
  409674
  105525
  103568
  629253
  610657
AA2
  161250
  195083
  628286
  465400
AA3
  623506
  627044
  13187
  583767
  625771
  613068
  639696
  159073
  608952
  636469
  632227
  568797
  624613
  564883
  624557
  568761
  607597
  578672
  621718
  88081
  639300
  565884
  575127
  615221
  559843
  145582
  630669
  590296
  633434
  144652
  344699
  611557
  575013
AA4
  604387
  573809
AA5
  632918
  414987
AA6
  127670
AA7
  633857
  559576
AA8
  609895
  634917
  74788
  622988
AA8+AA3
  634558
AA8+AA3+CBM1
  639179
AA9
  621336
  180946
  626600
  403576
  573964
  609755
  631397
  577020
  560145
  156703
  113804
  615818
  566214
  629656
  588482
  603230
  635838
AA9+CBM1
  625201
  612716
  338511
  310230
AA11
  596845
  619619
  272104
  578134
AA12
  625689
  629537
  596401
AA16
  629135
  378549
CBM1
  627363
CBM1+GH5
  452001
  412645
CBM1+GH6
  88689
CBM18+CBM18+GH18
  640894
  627518
  564636
  631485
CBM18+CE4+CBM18+CBM18
  404496
CBM18+GH16
  625446
CBM18+GH18
  174345
CBM21
  467520
CBM32+AA5
  562647
CBM48
  574994
  65195
CBM48+GH13
  557962
CBM50
  110945
  625592
CBM50+CBM18
  561219
CBM50+CBM18+GH18
  626752
  618156
CBM50+CBM50
  622073
  609667
CBM50+CBM50+CBM18+GH18
  620353
CBM50+CBM50+CBM50
  620359
CBM50+CBM50+CBM50+CBM50
  602322
  269713
  565777
CBM50+CBM50+CBM50+CBM50+CBM50
  113363
CBMnc
  559289